MapMan bin: Amino acid metabolism > biosynthesis > aspartate family > asparagine > omega-amidase
Species: Schrenkiella parvula
Database: MapMan bin assignment (PLAZA 5.0)
Identifier: 4.1.2.1.4
Parent bin: Amino acid metabolism > biosynthesis > aspartate family > asparagine

Genes assigned to this bin (1):
- Sp6g31560
